L-proline biosynthesis in Anaerolinea thermophila UNI-1

Class: Amino-acid biosynthesis. Proteins placed by automatic annotation (unreviewed entries).

Sub-pathway: L-glutamate 5-semialdehyde from L-glutamate
Step 1 of 2: glutamate 5-kinase (EC 2.7.2.11). Genes: proB (ANT_12190, E8N489)
  L-glutamate + ATP = L-glutamyl 5-phosphate + ADP [RHEA:14877]
Step 2 of 2: glutamate-5-semialdehyde dehydrogenase (EC 1.2.1.41). Genes: proA (ANT_12200, E8N490)
  L-glutamate 5-semialdehyde + phosphate + NADP(+) = L-glutamyl 5-phosphate + NADPH + H(+) [RHEA:19541]

Sub-pathway: L-proline from L-glutamate 5-semialdehyde
Step 1 of 1: pyrroline-5-carboxylate reductase (EC 1.5.1.2). Genes: proC (ANT_16300, E8N5E2)
  L-proline + NADP(+) = (S)-1-pyrroline-5-carboxylate + NADPH + 2 H(+) [RHEA:14109]
  L-proline + NAD(+) = (S)-1-pyrroline-5-carboxylate + NADH + 2 H(+) [RHEA:14105]

Not placed at a step:
Other members. Genes: rocD (ANT_18100, E8N5X2)
